beta-Alanine metabolism - Janthinobacterium rivuli
KEGG pathway jri00410
Organism: Janthinobacterium rivuli (Prokaryotes > Bacteria > Betaproteobacteria > Janthinobacterium)
Projected from a reference pathway through KEGG orthologs, so not all of it need apply to this organism.
Class: Metabolism > Metabolism of other amino acids

Pyrimidine degradation, uracil => beta-alanine, thymine => 3-aminoisobutanoate (module M00046, complete in this genome)
1. Uracil <=> 5,6-Dihydrouracil. 5,6-Dihydrouracil + NAD+ <=> Uracil + NADH + H+ (R00977, EC 1.3.1.1). Catalysed by dihydropyrimidine dehydrogenase (NAD+) subunit PreT: P9875_06245; dihydropyrimidine dehydrogenase (NAD+) subunit PreA: preA (P9875_06250).
2. 5,6-Dihydrouracil <=> 3-Ureidopropionate. 5,6-Dihydrouracil + H2O <=> 3-Ureidopropionate (R02269, EC 3.5.2.2). Catalysed by dihydropyrimidinase: hydA (P9875_06260).
3. 3-Ureidopropionate <=> beta-Alanine. 3-Ureidopropionate + H2O <=> beta-Alanine + CO2 + Ammonia (R00905, EC 3.5.1.6). Catalysed by beta-ureidopropionase / N-carbamoyl-L-amino-acid hydrolase: P9875_06265, P9875_06270.
4. New starting compound: Thymine => (R)-5,6-Dihydrothymine. (R)-5,6-Dihydrothymine + NAD+ <=> Thymine + NADH + H+ (R11026, EC 1.3.1.1). Catalysed by dihydropyrimidine dehydrogenase (NAD+) subunit PreT: P9875_06245; dihydropyrimidine dehydrogenase (NAD+) subunit PreA: preA.
5. (R)-5,6-Dihydrothymine => (R)-3-Ureidoisobutyrate. (R)-5,6-Dihydrothymine + H2O <=> (R)-3-Ureidoisobutyrate (R03055, EC 3.5.2.2). Catalysed by dihydropyrimidinase: hydA.
6. (R)-3-Ureidoisobutyrate => (R)-3-Amino-2-methylpropanoate. (R)-3-Ureidoisobutyrate + H2O <=> (R)-3-Amino-2-methylpropanoate + CO2 + Ammonia (R04666, EC 3.5.1.6). Catalysed by beta-ureidopropionase / N-carbamoyl-L-amino-acid hydrolase: P9875_06265, P9875_06270.

Further reactions
  Propanoyl-CoA <=> Propenoyl-CoA. Electron-transferring flavoprotein + Propanoyl-CoA <=> Reduced electron-transferring flavoprotein + Propenoyl-CoA (R04432, EC 1.3.8.1). Catalysed by butyryl-CoA dehydrogenase: P9875_00800.
  3-Oxopropanoate => Acetyl-CoA. 3-Oxopropanoate + CoA + NAD+ <=> Acetyl-CoA + CO2 + NADH + H+ (R00705, EC 1.2.1.18, 1.2.1.27). Catalysed by malonate-semialdehyde dehydrogenase (acetylating) / methylmalonate-semialdehyde dehydrogenase: P9875_06240, P9875_13075, P9875_13235, P9875_27950.
  3-Oxopropanoate => Acetyl-CoA. 3-Oxopropanoate + CoA + NADP+ <=> Acetyl-CoA + CO2 + NADPH + H+ (R00706, EC 1.2.1.18). Catalysed by malonate-semialdehyde dehydrogenase (acetylating) / methylmalonate-semialdehyde dehydrogenase: P9875_06240, P9875_13075, P9875_13235, P9875_27950.
  3-Oxopropanoate <=> beta-Alanine. L-Alanine + 3-Oxopropanoate <=> Pyruvate + beta-Alanine (R00907, EC 2.6.1.18). Catalysed by beta-alanine--pyruvate transaminase: P9875_06235.
  beta-Alanine => Pantothenate. ATP + (R)-Pantoate + beta-Alanine <=> AMP + Diphosphate + Pantothenate (R02473, EC 6.3.2.1). Catalysed by pantoate--beta-alanine ligase: panC (P9875_11145).
  3-Aminopropanal => beta-Alanine. 3-Aminopropanal + NAD+ + H2O <=> beta-Alanine + NADH + H+ (R00904, EC 1.2.1.3). Catalysed by aldehyde dehydrogenase (NAD+): P9875_06185.
  4-Aminobutyraldehyde => 4-Aminobutanoate. 4-Aminobutyraldehyde + NAD+ + H2O <=> 4-Aminobutanoate + NADH + H+ (R02549, EC 1.2.1.3). Catalysed by aldehyde dehydrogenase (NAD+): P9875_06185.

Modules complete in this genome
  Pyrimidine degradation, uracil => beta-alanine, thymine => 3-aminoisobutanoate (M00046)
